Pathway: Pinene, camphor and geraniol degradation - Saccharomonospora xinjiangensis
KEGG pathway sacc00907
Organism: Saccharomonospora xinjiangensis (Prokaryotes > Bacteria > Actinomycetota > Saccharomonospora)
The steps and any description are KEGG's general ones. This genome's genes are matched to them by orthology.
Class: Metabolism > Metabolism of terpenoids and polyketides

Reactions
- 3-Hydroxy-3-(4-methylpent-3-en-1-yl)glutaryl-CoA => 7-Methyl-3-oxo-6-octenoyl-CoA. 3-Hydroxy-3-(4-methylpent-3-en-1-yl)glutaryl-CoA <=> 7-Methyl-3-oxo-6-octenoyl-CoA + Acetate (R08090, EC 4.1.3.4). Catalysed by hydroxymethylglutaryl-CoA lyase: yngG (EYD13_03315).
- 7-Methyl-3-oxo-6-octenoyl-CoA => 5-Methylhex-4-enoyl-CoA. 7-Methyl-3-oxo-6-octenoyl-CoA + CoA <=> 5-Methylhex-4-enoyl-CoA + Acetyl-CoA (R08091, EC 2.3.1.16). Catalysed by acetyl-CoA acyltransferase: fadA1 (EYD13_12070).
- (2E)-5-Methylhexa-2,4-dienoyl-CoA => 3-Hydroxy-5-methylhex-4-enoyl-CoA. (2E)-5-Methylhexa-2,4-dienoyl-CoA + H2O <=> 3-Hydroxy-5-methylhex-4-enoyl-CoA (R08093, EC 4.2.1.17). Catalysed by enoyl-CoA hydratase: EYD13_15670; 3-hydroxyacyl-CoA dehydrogenase / enoyl-CoA hydratase / 3-hydroxybutyryl-CoA epimerase: fadJ (EYD13_16795).
- 3-Hydroxy-5-methylhex-4-enoyl-CoA => 5-Methyl-3-oxo-4-hexenoyl-CoA. 3-Hydroxy-5-methylhex-4-enoyl-CoA + NAD+ <=> 5-Methyl-3-oxo-4-hexenoyl-CoA + NADH + H+ (R08094, EC 1.1.1.35). Catalysed by 3-hydroxyacyl-CoA dehydrogenase / enoyl-CoA hydratase / 3-hydroxybutyryl-CoA epimerase: fadJ.
- 5-Methyl-3-oxo-4-hexenoyl-CoA => 3-Methylcrotonyl-CoA. 5-Methyl-3-oxo-4-hexenoyl-CoA + CoA <=> 3-Methylcrotonyl-CoA + Acetyl-CoA (R08095, EC 2.3.1.16). Catalysed by acetyl-CoA acyltransferase: fadA1.
- cis-2-Methyl-5-isopropylhexa-2,5-dienoyl-CoA => 3-Hydroxy-2,6-dimethyl-5-methylene-heptanoyl-CoA. cis-2-Methyl-5-isopropylhexa-2,5-dienoyl-CoA + H2O <=> 3-Hydroxy-2,6-dimethyl-5-methylene-heptanoyl-CoA (R06411, EC 4.2.1.17). Catalysed by enoyl-CoA hydratase: EYD13_15670; 3-hydroxyacyl-CoA dehydrogenase / enoyl-CoA hydratase / 3-hydroxybutyryl-CoA epimerase: fadJ.
- trans-2-Methyl-5-isopropylhexa-2,5-dienoyl-CoA => 3-Hydroxy-2,6-dimethyl-5-methylene-heptanoyl-CoA. trans-2-Methyl-5-isopropylhexa-2,5-dienoyl-CoA + H2O <=> 3-Hydroxy-2,6-dimethyl-5-methylene-heptanoyl-CoA (R06412, EC 4.2.1.17). Catalysed by enoyl-CoA hydratase: EYD13_15670; 3-hydroxyacyl-CoA dehydrogenase / enoyl-CoA hydratase / 3-hydroxybutyryl-CoA epimerase: fadJ.
- Links (R)-(+)-Citronellal and Citronellate. (R)-(+)-Citronellal + NAD+ + H2O <=> Citronellate + NADH + H+ (R08087, EC 1.2.1.-). Catalysed by citronellol/citronellal dehydrogenase: gdhIV (EYD13_09390).
- Links (S)-(-)-Citronellal and Citronellate. (S)-(-)-Citronellal + NAD+ + H2O <=> Citronellate + NADH + H+ (R08096, EC 1.2.1.-). Catalysed by citronellol/citronellal dehydrogenase: gdhIV.
- Links beta-Citronellol and (R)-(+)-Citronellal. beta-Citronellol + NAD+ <=> (R)-(+)-Citronellal + NADH + H+ (R10125, EC 1.1.1.-). Catalysed by citronellol/citronellal dehydrogenase: gdhIV.
- Links (-)-Citronellol and (S)-(-)-Citronellal. (-)-Citronellol + NAD+ <=> (S)-(-)-Citronellal + NADH + H+ (R10126, EC 1.1.1.-). Catalysed by citronellol/citronellal dehydrogenase: gdhIV.

Compounds on the reference map, across all species
Acetyl-CoA; 2-Methylpropanoyl-CoA; (+)-Camphor; (-)-Camphor; 3-(4-Methylpent-3-en-1-yl)pent-2-enedioyl-CoA; Geranial; Geraniol; Geranoyl-CoA; alpha-Pinene-oxide; 5-Oxo-1,2-campholide; (+)-Bornane-2,5-dione; 3-Methylcrotonyl-CoA; (+)-exo-5-Hydroxycamphor; (Z)-2-Methyl-5-isopropylhexa-2,5-dienal; 3-Hydroxy-3-(4-methylpent-3-en-1-yl)glutaryl-CoA; [(1R)-2,2,3-Trimethyl-5-oxocyclopent-3-enyl]acetyl-CoA; cis-Citral; (R)-(+)-Citronellal; beta-Citronellol; Nerol; alpha-Pinene; Pinocarvone; (S)-(-)-Citronellal; (-)-Citronellol; Myrtenol; Myrtenal; Myrtenic acid; Pinocarveol; trans-2-Methyl-5-isopropylhexa-2,5-dienal; trans-2-Methyl-5-isopropylhexa-2,5-dienoic acid; cis-2-Methyl-5-isopropylhexa-2,5-dienoic acid; trans-2-Methyl-5-isopropylhexa-2,5-dienoyl-CoA; cis-2-Methyl-5-isopropylhexa-2,5-dienoyl-CoA; 3-Hydroxy-2,6-dimethyl-5-methylene-heptanoyl-CoA; 2,6-Dimethyl-5-methylene-3-oxo-heptanoyl-CoA; 3-Isopropylbut-3-enoyl-CoA; 3-Isopropyl-3-butenoic acid; Geranic acid; Citronellate; Citronellyl-CoA; trans-Geranyl-CoA; 7-Methyl-3-oxo-6-octenoyl-CoA; (2E)-5-Methylhexa-2,4-dienoyl-CoA; 3-Hydroxy-5-methylhex-4-enoyl-CoA; 5-Methylhex-4-enoyl-CoA; 5-Methyl-3-oxo-4-hexenoyl-CoA; [(1R)-2,2,3-Trimethyl-5-oxocyclopent-3-enyl]acetate; Bornane-2,6-dione; [(2R)-3,3,4-Trimethyl-6-oxo-3,6-dihydro-1H-pyran-2-yl]acetyl-CoA; (+)-6-exo-Hydroxycamphor; (+)-6-endo-Hydroxycamphor; [(1S)-4-Hydroxy-2,2,3-trimethylcyclopent-3-enyl]acetate; (-)-Bornane-2,5-dione; (-)-5-Oxo-1,2-campholide; (-)-3-exo-Hydroxycamphor

Related pathways
- Valine, leucine and isoleucine degradation
